# TYSND1
Organism: Homo sapiens
Evidence: text mining, prediction, high-throughput screens or automatic expansion of pathway diagrams; not curated as such by hand
Identifier: Q2T9J0
Protein name: Peroxisomal leader peptide-processing protease

Text-mined or predicted regulation:
1. E2F4 (Transcription factor E2F4) regulates transcription of TYSND1 [HTRIdb, PAZAR, DoRothEA confidence D; PMID 17531812]
2. Transcription factors without a cited paper, each regulates transcription of TYSND1: ETS1, HNF4A, TFAP2C [PAZAR, DoRothEA confidence D]